Lipid metabolism > glycerolipid biosynthesis > phosphatidate
Musa acuminata, MapMan bin assignment (PLAZA 5.0)

Identifier: 5.2.1
Parent bin: Lipid metabolism > glycerolipid biosynthesis
Child terms with annotated genes: Lipid metabolism > glycerolipid biosynthesis > phosphatidate > plastidial phosphatidate biosynthesis (6); Lipid metabolism > glycerolipid biosynthesis > phosphatidate > endoplasmic reticulum phosphatidate biosynthesis (18); Lipid metabolism > glycerolipid biosynthesis > phosphatidate > mitochondrial lysophosphatidate biosynthesis (8); Lipid metabolism > glycerolipid biosynthesis > phosphatidate > diacylglycerol kinase (10)

Lipid metabolism > glycerolipid biosynthesis > phosphatidate > plastidial phosphatidate biosynthesis (6):
Ma04_g33960, Ma04_g00120, Ma05_g03390, Ma04_g20850, Ma02_g11580, Ma05_g12640

Lipid metabolism > glycerolipid biosynthesis > phosphatidate > endoplasmic reticulum phosphatidate biosynthesis (18):
Ma05_g14860, Ma02_g18170, Ma06_g36010, Ma11_g19270, Ma02_g04830, Ma11_g05680, Ma04_g06970, Ma08_g24780, Ma05_g23370, Ma11_g14490, Ma08_g31690, Ma01_g04020, Ma04_g10130, Ma03_g18650, Ma10_g13960, Ma08_g09640, Ma10_g22390, Ma01_g02100

Lipid metabolism > glycerolipid biosynthesis > phosphatidate > mitochondrial lysophosphatidate biosynthesis (8):
Ma00_g02510, Ma03_g16740, Ma03_g25580, Ma05_g29560, Ma07_g05670, Ma08_g06170, Ma08_g27730, Ma11_g14660

Lipid metabolism > glycerolipid biosynthesis > phosphatidate > diacylglycerol kinase (10):
Ma03_g02590, Ma11_g24320, Ma02_g22740, Ma06_g05490, Ma06_g18140, Ma01_g19000, Ma09_g19450, Ma05_g28700, Ma07_g16050, Ma10_g23640
